DTTP biosynthesis in Ceratobasidium theobromae

Class: Pyrimidine metabolism. Proteins placed by automatic annotation (unreviewed entries).

Member: thymidylate synthase (EC 2.1.1.45). Genes: CTheo_1424 (A0A5N5QVD7)
  dUMP + (6R)-5,10-methylene-5,6,7,8-tetrahydrofolate = 7,8-dihydrofolate + dTMP [RHEA:12104]
